Target: UTP23
Organism: Homo sapiens
Evidence: text mining, prediction, high-throughput screens or automatic expansion of pathway diagrams; not curated as such by hand
Identifier: Q9BRU9
Protein name: rRNA-processing protein UTP23 homolog

Text-mined or predicted regulation:
Transcription factors without a cited paper, each regulates transcription of UTP23: CTCF, E2F1, EGR1, ESR1, ETS1, FOS, FOXA1, GATA3, MITF, STAT1, TAL1, TFAP2C, TP53 [PAZAR, DoRothEA confidence D]; GABPA [ENCODE-proximal]